N-acetylmuramate degradation in Streptomyces dangxiongensis

Class: Amino-sugar metabolism. Proteins placed by automatic annotation (unreviewed entries).

Member: N-acetylmuramic acid 6-phosphate etherase (EC 4.2.1.126). Genes: murQ (D9753_19645, A0A3G2JGG3)
  N-acetyl-D-muramate 6-phosphate + H2O = N-acetyl-D-glucosamine 6-phosphate + (R)-lactate [RHEA:26410]
